Gut microbiome atlas model msp_0316: Taurine and hypotaurine metabolism
Organism: unclassified Parabacteroides (metagenomic species pangenome msp_0316)
3 reactions.
The model file names no subsystems; reactions are grouped by the subsystem or pathway that their identifiers have in BiGG, VMH, KEGG or MetaCyc, so a group may be only a fragment of its pathway.

- Phosphate + Acetyl-CoA + H+ <-> CoA + Acetylphosphate in the cytosol. Acetyl-CoA:orthophosphate acetyltransferase (EC 2.3.1.8), no gene assigned.
- H+ + L-Cysteate -> CO2 + Taurine in the cytosol. 3-Sulfoalanine carboxy-lyase (EC 4.1.1.15, 4.1.1.29), no gene assigned.
- H+ + 3-Sulfinoalanine -> CO2 + Hypotaurine in the cytosol. 3-Sulfino-L-alanine carboxy-lyase (EC 4.1.1.15, 4.1.1.29), no gene assigned.